7,8-dihydroneopterin triphosphate biosynthesis in Sulfitobacter delicatus

Class: Cofactor biosynthesis. Proteins placed by automatic annotation (unreviewed entries).

Sub-pathway: 7,8-dihydroneopterin triphosphate from GTP
Step 1 of 1: GTP cyclohydrolase I (EC 3.5.4.16). Genes: folE2 (SAMN04489759_102256, A0A1G7LCS6), folE2 (SAMN04489759_11918, A0A1G7Z673)
  GTP + H2O = 7,8-dihydroneopterin 3'-triphosphate + formate + H(+) [RHEA:17473]
